# Protein biosynthesis > ribosome biogenesis > large ribosomal subunit (LSU) > LSU processome > 60S ribosomal subunit cytoplasmic maturation > ribosome assembly factor (eIF6)

Organism: Fragaria vesca
Source: MapMan bin assignment (PLAZA 5.0)

Genes assigned to this bin (2):
- FvH4_2g14450
- FvH4_4g33621

Identifier: 17.1.2.2.3.8
Parent bin: Protein biosynthesis > ribosome biogenesis > large ribosomal subunit (LSU) > LSU processome > 60S ribosomal subunit cytoplasmic maturation
